# Coenzyme metabolism > iron-sulfur cluster assembly machinery > cytosolic CIA system > assembly phase > electron donor complex

Organism: Chara braunii
Source: MapMan bin assignment (PLAZA 5.0)

Coenzyme metabolism > iron-sulfur cluster assembly machinery > cytosolic CIA system > assembly phase > electron donor complex > component DRE2 (1):
CBR_g263

Identifier: 7.11.3.1.1
Parent bin: Coenzyme metabolism > iron-sulfur cluster assembly machinery > cytosolic CIA system > assembly phase
Child terms with annotated genes: Coenzyme metabolism > iron-sulfur cluster assembly machinery > cytosolic CIA system > assembly phase > electron donor complex > component DRE2 (1)
